Chromatin organisation > nucleosome remodeling > ISWI chromatin remodeling complexes > ISWI-CDD complex > component DDW
Physcomitrium patens, MapMan bin assignment (MapMan store resource 542)

Identifier: 12.4.2.4.2
Parent bin: Chromatin organisation > nucleosome remodeling > ISWI chromatin remodeling complexes > ISWI-CDD complex

Genes assigned to this bin (3):
- pp3c1_29080v3.1
- pp3c1_29082v3.1
- pp3c2_17910v3.1
